A KEGG organism pathway
Organism: Parasaccharibacter sp. TMW 2.1888 (Prokaryotes > Bacteria > Alphaproteobacteria > Parasaccharibacter)
Genes are placed on KEGG's reference pathway by orthology. The organism may not use every step.

[Genes]
  DTQ13_00065: aminotransferase class I/II-fold pyridoxal phosphate-dependent enzyme [K00654; EC 2.3.1.50]
  DTQ13_02835: glycosyltransferase

Name of this pathway: Cornified envelope formation - Parasaccharibacter sp. TMW 2.1888
KEGG pathway parz04382
Class: Organismal Systems > Development and regeneration
